Protoheme biosynthesis in Gaeumannomyces tritici R3-111a-1

Class: Porphyrin-containing compound metabolism. Proteins placed by automatic annotation (unreviewed entries).

Sub-pathway: protoheme from protoporphyrin-IX
Step 1 of 1: protoporphyrin ferrochelatase (EC 4.98.1.1). Genes: 20348905 (J3P4L0)
  heme b + 2 H(+) = protoporphyrin IX + Fe(2+) [RHEA:22584]
